Organism: Thyridium curvatum. Proteins placed by automatic annotation (unreviewed entries).

Other members. Genes: E0L32_001412 (A0A507AIZ3), E0L32_008203 (A0A507AWL6), E0L32_007388 (A0A507B5I8)

Pathway: protein sumoylation (protein modification) in Thyridium curvatum.
